FAD biosynthesis in Companilactobacillus alimentarius DSM 20249

Class: Cofactor biosynthesis. Proteins placed by automatic annotation (unreviewed entries).

Sub-pathway: FAD from FMN
Step 1 of 1: FAD synthase (EC 2.7.7.2); riboflavin kinase (EC 2.7.1.26). Genes: LA20249_03770 (A0A2K9HHV5)
  FMN + ATP + H(+) = FAD + diphosphate [RHEA:17237]
  riboflavin + ATP = FMN + ADP + H(+) [RHEA:14357]
